Propanoyl-CoA degradation in Notiomystis cincta

Class: Metabolic intermediate metabolism. Proteins placed by automatic annotation (unreviewed entries).

Sub-pathway: succinyl-CoA from propanoyl-CoA
Step 1 of 3: propionyl-CoA carboxylase (EC 6.4.1.3). Genes: Pcca (NOTCIN_R01960, A0A7K6UZM6)
  propanoyl-CoA + hydrogencarbonate + ATP = (S)-methylmalonyl-CoA + ADP + phosphate + H(+) [RHEA:23720]
  butanoyl-CoA + hydrogencarbonate + ATP = (2S)-ethylmalonyl-CoA + ADP + phosphate + H(+) [RHEA:59520]
